Organism: Mikania micrantha. Proteins placed by automatic annotation (unreviewed entries).

Sub-pathway: chorismate from D-erythrose 4-phosphate and phosphoenolpyruvate
Step 1 of 7: 3-deoxy-7-phosphoheptulonate synthase (EC 2.5.1.54). Genes: E3N88_40029 (A0A5N6LLG8), E3N88_29427 (A0A5N6MLN5), E3N88_15206 (A0A5N6NXJ5), E3N88_10789 (A0A5N6PCL7)
  D-erythrose 4-phosphate + phosphoenolpyruvate + H2O = 7-phospho-2-dehydro-3-deoxy-D-arabino-heptonate + phosphate [RHEA:14717]
Step 6 of 7: 3-phosphoshikimate 1-carboxyvinyltransferase (EC 2.5.1.19). Genes: E3N88_41940 (A0A5N6LK10), E3N88_37084 (A0A5N6M5M3), E3N88_19231 (A0A5N6NPZ5)
  3-phosphoshikimate + phosphoenolpyruvate = 5-O-(1-carboxyvinyl)-3-phosphoshikimate + phosphate [RHEA:21256]
Step 7 of 7: chorismate synthase (EC 4.2.3.5). Genes: E3N88_23828 (A0A5N6NGE8)
  5-O-(1-carboxyvinyl)-3-phosphoshikimate = chorismate + phosphate [RHEA:21020]

Not placed at a step:
Other members. Genes: E3N88_36528 (A0A5N6M4I4), E3N88_27231 (A0A5N6MX81), E3N88_08533 (A0A5N6PHF6)

Pathway: chorismate biosynthesis (metabolic intermediate biosynthesis) in Mikania micrantha.
